A KEGG organism pathway
Organism: Ornithinimicrobium cryptoxanthini (Prokaryotes > Bacteria > Actinomycetota > Ornithinimicrobium)
The steps and any description are KEGG's general ones. This genome's genes are matched to them by orthology.

Reaction sequence 1:
Step 1: D-Glucose 1-phosphate => dTDP-glucose. dTTP + D-Glucose 1-phosphate <=> Diphosphate + dTDP-glucose (R02328, EC 2.7.7.24). Catalysed by glucose-1-phosphate thymidylyltransferase: rfbA (NF557_00370).
Step 2: dTDP-glucose => dTDP-4-oxo-6-deoxy-D-glucose. dTDP-glucose <=> dTDP-4-oxo-6-deoxy-D-glucose + H2O (R06513, EC 4.2.1.46). Catalysed by dTDP-glucose 4,6-dehydratase: rfbB (NF557_00375).
Step 3: dTDP-4-oxo-6-deoxy-D-glucose <=> dTDP-4-dehydro-beta-L-rhamnose (R06514, EC 5.1.3.13). Catalysed by dTDP-4-dehydrorhamnose 3,5-epimerase/reductase: NF557_00380.
Step 4: dTDP-4-dehydro-beta-L-rhamnose => dTDP-L-rhamnose. dTDP-L-rhamnose + NADP+ <=> dTDP-4-dehydro-beta-L-rhamnose + NADPH + H+ (R02777, EC 1.1.1.133). Catalysed by dTDP-4-dehydrorhamnose 3,5-epimerase/reductase: NF557_00380.

This pathway is Polyketide sugar unit biosynthesis - Ornithinimicrobium cryptoxanthini.
KEGG pathway ocp00523
Class: Metabolism > Metabolism of terpenoids and polyketides

Modules complete in this genome:
- dTDP-L-Rha biosynthesis, Glc-1P => dTDP-L-Rha (M00793)
